MapMan bin: Amino acid metabolism > biosynthesis > aspartate family > aspartate-derived amino acids > isoleucine > acetolactate synthase complex
Species: Lolium perenne
Database: MapMan bin assignment (PLAZA 5.0)
Identifier: 4.1.2.2.8.3
Parent bin: Amino acid metabolism > biosynthesis > aspartate family > aspartate-derived amino acids > isoleucine
Child terms with annotated genes: Amino acid metabolism > biosynthesis > aspartate family > aspartate-derived amino acids > isoleucine > acetolactate synthase complex > catalytic subunit (1); Amino acid metabolism > biosynthesis > aspartate family > aspartate-derived amino acids > isoleucine > acetolactate synthase complex > regulatory subunit (2)

Amino acid metabolism > biosynthesis > aspartate family > aspartate-derived amino acids > isoleucine > acetolactate synthase complex > catalytic subunit (1):
- V3.Lp_chr3_0G15812

Amino acid metabolism > biosynthesis > aspartate family > aspartate-derived amino acids > isoleucine > acetolactate synthase complex > regulatory subunit (2):
V3.Lp_chr4_0G10444, V3.Lp_chr6_0G11538
